Pathway: ABC transporters - Microvirga sp. 17 mud 1-3
KEGG pathway miv02010
Organism: Microvirga sp. 17 mud 1-3 (Prokaryotes > Bacteria > Alphaproteobacteria > Microvirga)
Projected from a reference pathway through KEGG orthologs, so not all of it need apply to this organism.
Class: Environmental Information Processing > Membrane transport

The ATP-binding cassette (ABC) transporters form one of the largest known protein families, and are widespread in bacteria, archaea, and eukaryotes. They couple ATP hydrolysis to active transport of a wide variety of substrates such as ions, sugars, lipids, sterols, peptides, proteins, and drugs. The structure of a prokaryotic ABC transporter usually consists of three components; typically two integral membrane proteins each having six transmembrane segments, two peripheral proteins that bind and hydrolyze ATP, and a periplasmic (or lipoprotein) substrate-binding protein. Many of the genes for the three components form operons as in fact observed in many bacterial and archaeal genomes. On the other hand, in a typical eukaryotic ABC transporter, the membrane spanning protein and the ATP-binding protein are fused, forming a multi-domain protein with the membrane-spanning domain (MSD) and the nucleotide-binding domain (NBD).

[Interactions and regulation (reference wiring, genes placed by orthology)]
  Orthophosphate is linked to the complex of C4E04_16860 [pstB] + pstA + pstC + C4E04_16875 [pstS] (relation type not given).
  Orthophosphoric monoester is linked to the complex of phnC + phnE + C4E04_00125 [phnD] (relation type not given).
  Lipopolysaccharide is linked to the complex of C4E04_13725 [wzt] + C4E04_13720 [wzm] (relation type not given).
  Alkanesulfonate is linked to the complex of C4E04_03885 [ssuB]/C4E04_20325 [ssuB] + C4E04_03890 [ssuC]/C4E04_20320 [ssuC] + C4E04_03895 [ssuA]/C4E04_20315 [ssuA] (relation type not given).
  Octopine/Nopaline is linked to the complex of C4E04_04950 [occP] + C4E04_04960 [occQ] + C4E04_04955 [occM] + C4E04_04965 [occT]/C4E04_04970 [occT] (relation type not given).
  Spermidine/Putrescine is linked to the complex of C4E04_15655 [potA] + C4E04_15650 [potB] + C4E04_15645 [potC] + C4E04_15660 [potD] (relation type not given).
  Thiamine is linked to the complex of C4E04_03135 [thiQ] + thiP + C4E04_03145 [thiB] (relation type not given).
  Fe3+ is linked to the complex of C4E04_01015 [afuC] group (C4E04_01015 [afuC], C4E04_07020 [afuC], C4E04_12370 [afuC], C4E04_14770 [afuC], C4E04_15320 [afuC], C4E04_16490 [afuC], C4E04_18555 [afuC]) + C4E04_01020 [afuB] group (C4E04_01020 [afuB], C4E04_07015 [afuB], C4E04_08485 [afuB], C4E04_14775 [afuB], C4E04_15325 [afuB], C4E04_15350 [afuB], C4E04_16485 [afuB], C4E04_18550 [afuB]) + C4E04_01025 [afuA] group (C4E04_01025 [afuA], C4E04_03980 [afuA], C4E04_07010 [afuA], C4E04_08490 [afuA], C4E04_14780 [afuA], C4E04_15315 [afuA], C4E04_15345 [afuA], C4E04_16480 [afuA], C4E04_18560 [afuA]) (relation type not given).
  Molybdate is linked to the complex of modC + C4E04_06385 [modB] + C4E04_06380 [modA] (relation type not given).
  L-Amino acid is linked to the complex of C4E04_00555 [aapP]/C4E04_11660 [aapP] + C4E04_00550 [aapM]/C4E04_11665 [aapM] + C4E04_00545 [aapQ]/C4E04_11670 [aapQ] + C4E04_00540 [aapJ]/C4E04_11675 [aapJ] (relation type not given).
  Lipoprotein is linked to the complex of C4E04_09360 [lolD] + C4E04_09355 [lolC_E_F] (relation type not given).
  Putrescine is linked to the complex of C4E04_12545 [potI] + C4E04_12555 [potG] + C4E04_20705 [potF] + C4E04_12550 [potH] (relation type not given).
  Lipopolysaccharide is linked to the complex of lptB + lptG + lptF (relation type not given).
  Heme is linked to the complex of ccmA + ccmB + C4E04_20030 [ccmC] (relation type not given).
  Maltose/Maltodextrin is linked to C4E04_03120 [malK] group (C4E04_03120 [malK], C4E04_06365 [msmX], C4E04_10235 [msmX], C4E04_15340 [msmX], C4E04_19000 [msmX]) (relation type not given).
  Betaine/Choline/L-Proline is linked to the complex of C4E04_00960 [proV] + C4E04_00955 [proW] + C4E04_00950 [proX] (relation type not given).
  Betaine/Choline/L-Proline is linked to the complex of C4E04_01865 [opuA] + C4E04_01860 [opuBD]/C4E04_01870 [opuBD] + C4E04_01855 [opuC] (relation type not given).
  Galactose oligosaccharide/Cyclomaltodextrin/Maltodextrin is linked to C4E04_03120 [malK] group (relation type not given).
  L-Valine/L-Leucine/L-Isoleucine is linked to the complex of livF group (livF, C4E04_04740 [livF], C4E04_04855 [livF], C4E04_07560 [livF], C4E04_11025 [livF], C4E04_12890 [livF], C4E04_13005 [livF], C4E04_18730 [livF]) + C4E04_04720 [livG] group (C4E04_04720 [livG], C4E04_04860 [livG], C4E04_07300 [livG], C4E04_07565 [livG], C4E04_11020 [livG], C4E04_12885 [livG], C4E04_13010 [livG], C4E04_18725 [livG]) + C4E04_04730 [livM] group (C4E04_04730 [livM], C4E04_04845 [livM], C4E04_07295 [livM], C4E04_07550 [livM], C4E04_11015 [livM], C4E04_12880 [livM], C4E04_13015 [livM]) + C4E04_04725 [livH] group (C4E04_04725 [livH], C4E04_04850 [livH], C4E04_07290 [livH], C4E04_07555 [livH], C4E04_09610 [livH], C4E04_11010 [livH], C4E04_12875 [livH], C4E04_13020 [livH], C4E04_18720 [livH]) + C4E04_04735 [livK] group (C4E04_04735 [livK], C4E04_04865 [livK], C4E04_07285 [livK], C4E04_07570 [livK], C4E04_11005 [livK], C4E04_12900 [livK], C4E04_13025 [livK], C4E04_18715 [livK]) (relation type not given).
  Melibiose/Raffinose/Isomaltotriose is linked to the complex of C4E04_06365 [msmX] group (C4E04_06365 [msmX], C4E04_10235 [msmX], C4E04_15340 [msmX], C4E04_19000 [msmX]) + C4E04_03115 [msmG]/C4E04_06355 [msmG] + C4E04_03110 [msmF]/C4E04_06350 [msmF] + C4E04_03105 [msmE]/C4E04_06345 [msmE] (relation type not given).
  Mannitol/D-Sorbitol is linked to C4E04_03120 [malK] group (relation type not given).
  D-Methionine is linked to the complex of C4E04_04000 [metN] + C4E04_03995 [metI] + C4E04_03990 [metQ]/C4E04_14565 [metQ] (relation type not given).
  Sucrose/Maltose/alpha,alpha-Trehalose is linked to C4E04_06365 [msmX] group (relation type not given).
  Oligopeptide is linked to the complex of C4E04_07605 [oppF] + C4E04_07610 [oppC] + C4E04_07615 [oppB] + C4E04_07620 [oppA] (relation type not given).
  Dipeptide/Heme/5-Aminolevulinate is linked to the complex of dppF + dppD + C4E04_18670 [dppC] + C4E04_13760 [dppA]/C4E04_18660 [dppA] (relation type not given).
  alpha,alpha-Trehalose/Maltose is linked to C4E04_03120 [malK] (relation type not given).
  Cellobiose is linked to C4E04_06365 [msmX] group (relation type not given).
  alpha-1,5-L-Arabinobiose/alpha-1,5-L-Arabinotriose/alpha-1,5-L-Arabinotetraose is linked to C4E04_06365 [msmX] group (relation type not given).
  Chitobiose is linked to C4E04_06365 [msmX] group (relation type not given).
  Phospholipid is linked to the complex of C4E04_07710 [mlaF] + C4E04_07705 [mlaE] + C4E04_07715 [mlaD] (relation type not given).
  D-Glucose/D-Mannose is linked to C4E04_06365 [msmX] group (relation type not given).
  Adenosine/Inosine/Uridine is linked to the complex of C4E04_10660 [bmpA]/C4E04_15555 [bmpA] + C4E04_10665 [nupC]/C4E04_15535 [nupC] + C4E04_10675 [nupA]/C4E04_15550 [nupA] + C4E04_10670 [nupB]/C4E04_15540 [nupB] (relation type not given).
  D-Xylose is linked to the complex of C4E04_19375 [xylG] + C4E04_19380 [xylH] + xylF (relation type not given).
  AI-2/D-Ribose/D-Xylose is linked to the complex of C4E04_06160 [rbsA]/C4E04_18480 [rbsA] + C4E04_06155 [rbsC]/C4E04_18485 [rbsC] + C4E04_06150 [rbsB]/C4E04_18490 [rbsB] (relation type not given).
  D-Galactofuranose is linked to the complex of C4E04_02000 [ytfQ] + C4E04_01995 [ytfR] + C4E04_01985 [ytfT]/C4E04_01990 [ytfT] (relation type not given).
  Biotin is linked to C4E04_06915 [bioY] (relation type not given).
  Biotin is linked to the complex of C4E04_12710 [ecfT] + C4E04_06915 [bioY] (relation type not given).
  sn-Glycerol 3-phosphate is linked to the complex of ugpC/C4E04_15805 [ugpC] + C4E04_13045 [ugpE]/C4E04_15820 [ugpE]/C4E04_18775 [ugpE] + C4E04_13050 [ugpA]/C4E04_15815 [ugpA]/C4E04_18780 [ugpA] + C4E04_13055 [ugpB]/C4E04_15810 [ugpB]/C4E04_18785 [ugpB] (relation type not given).
  Glycerol is linked to the complex of C4E04_14975 [glpS] + C4E04_14960 [glpQ] + C4E04_14965 [glpP] + C4E04_14950 [glpV] + C4E04_14970 [glpT] (relation type not given).

[Genes]
  C4E04_03895: aliphatic sulfonates ABC transporter substrate-binding protein [K15553]
  C4E04_20315: ABC transporter substrate-binding protein [K15553]
  C4E04_03890: ABC transporter permease [K15554]
  C4E04_20320: ABC transporter permease [K15554]
  C4E04_03885: nitrate/sulfonate/bicarbonate ABC transporter ATP-binding protein [K15555; EC 7.6.2.14]
  C4E04_20325: mannosyltransferase [K15555; EC 7.6.2.14]
  C4E04_06380: molybdate ABC transporter substrate-binding protein [K02020]
  C4E04_06385: molybdate ABC transporter permease subunit [K02018]
  modC (C4E04_06390): molybdenum ABC transporter ATP-binding protein [K02017; EC 7.3.2.5]
  C4E04_01025: iron ABC transporter substrate-binding protein [K02012]
  C4E04_03980: iron ABC transporter substrate-binding protein [K02012]
  C4E04_07010: Fe(3+) ABC transporter substrate-binding protein [K02012]
  C4E04_08490: iron ABC transporter substrate-binding protein [K02012]
  C4E04_14780: ABC transporter substrate-binding protein [K02012]
  C4E04_15315: ABC transporter substrate-binding protein [K02012]
  C4E04_15345: iron ABC transporter substrate-binding protein [K02012]
  C4E04_16480: iron ABC transporter substrate-binding protein [K02012]
  C4E04_18560: ABC transporter substrate-binding protein [K02012]
  C4E04_01020: ABC transporter permease [K02011]
  C4E04_07015: ABC transporter permease [K02011]
  C4E04_08485: iron ABC transporter permease [K02011]
  C4E04_14775: ABC transporter permease [K02011]
  C4E04_15325: ABC transporter permease [K02011]
  C4E04_15350: ABC transporter permease [K02011]
  C4E04_16485: iron ABC transporter permease [K02011]
  C4E04_18550: iron ABC transporter permease [K02011]
  C4E04_01015: polyamine ABC transporter ATP-binding protein [K02010; EC 7.2.2.7]
  C4E04_07020: spermidine/putrescine ABC transporter ATP-binding protein [K02010; EC 7.2.2.7]
  C4E04_12370: ABC transporter ATP-binding protein [K02010; EC 7.2.2.7]
  C4E04_14770: polyamine ABC transporter ATP-binding protein [K02010; EC 7.2.2.7]
  C4E04_15320: ABC transporter ATP-binding protein [K02010; EC 7.2.2.7]
  C4E04_16490: ABC transporter ATP-binding protein [K02010; EC 7.2.2.7]
  C4E04_18555: ABC transporter ATP-binding protein [K02010; EC 7.2.2.7]
  C4E04_03145: thiamine ABC transporter substrate binding subunit [K02064]
  thiP (C4E04_03140): thiamine/thiamine pyrophosphate ABC transporter permease ThiP [K02063]
  C4E04_03135: thiamine ABC transporter ATP-binding protein [K02062; EC 7.6.2.15]
  C4E04_15660: spermidine/putrescine ABC transporter substrate-binding protein [K11069]
  C4E04_15645: ABC transporter permease [K11070]
  C4E04_15650: ABC transporter permease [K11071]
  C4E04_15655: ABC transporter ATP-binding protein [K11072; EC 7.6.2.11]
  C4E04_20705: spermidine/putrescine ABC transporter substrate-binding protein PotF [K11073]
  C4E04_12545: putrescine ABC transporter permease PotI [K11074]
  C4E04_12550: putrescine/spermidine ABC transporter permease [K11075]
  C4E04_12555: polyamine ABC transporter ATP-binding protein [K11076; EC 7.6.2.16]
  C4E04_00950: glycine/betaine ABC transporter substrate-binding protein [K02002]
  C4E04_00955: glycine/betaine ABC transporter [K02001]
  C4E04_00960: proline/glycine betaine ABC transporter ATP-binding protein ProV [K02000; EC 7.6.2.9]
  C4E04_01855: ABC transporter substrate-binding protein [K05845]
  C4E04_01860: ABC transporter permease [K05846]
  C4E04_01870: ABC transporter [K05846]
  C4E04_01865: amino acid ABC transporter ATP-binding protein [K05847; EC 7.6.2.9]
  C4E04_03120: ABC transporter ATP-binding protein [K10111; EC 7.5.2.-]
  C4E04_06365: sugar ABC transporter ATP-binding protein [K10112; EC 7.5.2.-]
  C4E04_10235: sugar ABC transporter ATP-binding protein [K10112; EC 7.5.2.-]
  C4E04_15340: sugar ABC transporter ATP-binding protein [K10112; EC 7.5.2.-]
  C4E04_19000: sugar ABC transporter ATP-binding protein [K10112; EC 7.5.2.-]
  C4E04_03105: sugar ABC transporter substrate-binding protein [K10117]
  C4E04_06345: sugar ABC transporter substrate-binding protein [K10117]
  C4E04_03110: ABC transporter permease [K10118]
  C4E04_06350: sugar ABC transporter permease [K10118]
  C4E04_03115: carbohydrate ABC transporter permease [K10119]
  C4E04_06355: carbohydrate ABC transporter permease [K10119]
  C4E04_01975: sugar ABC transporter substrate-binding protein [K10546]
  C4E04_01965: ABC transporter permease [K10547]
  C4E04_01970: ABC transporter ATP-binding protein [K10548; EC 7.5.2.-]
  C4E04_07715: MCE family protein [K02067]
  C4E04_07705: ABC transporter permease [K02066]
  C4E04_07710: ABC transporter ATP-binding protein [K02065]
  C4E04_10660: BMP family ABC transporter substrate-binding protein [K07335]
  C4E04_15555: BMP family ABC transporter substrate-binding protein [K07335]
  C4E04_10670: sugar ABC transporter permease [K23535]
  C4E04_15540: sugar ABC transporter permease [K23535]
  C4E04_10665: ABC transporter permease [K23536]
  C4E04_15535: sugar ABC transporter permease [K23536]
  C4E04_10675: ABC transporter [K23537]
  C4E04_15550: heme ABC transporter ATP-binding protein [K23537]
  C4E04_06150: ABC transporter [K10439]
  C4E04_18490: ABC transporter substrate-binding protein [K10439]
  C4E04_06155: ribose ABC transporter permease [K10440]
  C4E04_18485: ABC transporter permease [K10440]
  C4E04_06160: D-xylose ABC transporter ATP-binding protein [K10441; EC 7.5.2.7]
  C4E04_18480: ABC transporter ATP-binding protein [K10441; EC 7.5.2.7]
  C4E04_02000: sugar ABC transporter substrate-binding protein [K23508]
  C4E04_01985: sugar ABC transporter permease YjfF [K23509]
  C4E04_01990: sugar ABC transporter permease [K23509]
  C4E04_01995: sugar ABC transporter ATP-binding protein [K10820; EC 7.5.2.9]
  xylF (C4E04_19385): D-xylose ABC transporter substrate-binding protein [K10543]
  C4E04_19380: sugar ABC transporter permease [K10544]
  C4E04_19375: ABC transporter ATP-binding protein [K10545; EC 7.5.2.10]
  C4E04_14950: ABC transporter substrate-binding protein [K17321]
  C4E04_14965: ABC transporter permease [K17322]
  C4E04_14960: sugar ABC transporter permease [K17323]
  C4E04_14975: ABC transporter ATP-binding protein [K17324]
  C4E04_14970: ABC transporter ATP-binding protein [K17325]
  C4E04_13055: ABC transporter substrate-binding protein [K05813]
  C4E04_15810: ABC transporter substrate-binding protein [K05813]
  C4E04_18785: sn-glycerol-3-phosphate ABC transporter substrate-binding protein UgpB [K05813]
  C4E04_13050: glycerol-3-phosphate transporter permease [K05814]
  C4E04_15815: ABC transporter permease [K05814]
  C4E04_18780: sn-glycerol-3-phosphate ABC transporter permease UgpA [K05814]
  C4E04_13045: ABC transporter permease [K05815]
  C4E04_15820: ABC transporter permease [K05815]
  C4E04_18775: sn-glycerol-3-phosphate ABC transporter permease UgpE [K05815]
  C4E04_15805: ABC transporter ATP-binding protein [K05816; EC 7.6.2.10]
  ugpC (C4E04_18770): sn-glycerol-3-phosphate ABC transporter ATP-binding protein UgpC [K05816; EC 7.6.2.10]
  C4E04_16875: phosphate ABC transporter substrate-binding protein PstS [K02040]
  pstC (C4E04_16870): phosphate ABC transporter permease subunit PstC [K02037]
  pstA (C4E04_16865): phosphate ABC transporter permease PtsA [K02038]
  C4E04_16860: phosphate ABC transporter ATP-binding protein [K02036; EC 7.3.2.1]
  C4E04_00125: phosphate/phosphite/phosphonate ABC transporter substrate-binding protein [K02044]
  phnE (C4E04_00135): phosphonate ABC transporter, permease protein PhnE [K02042]
  phnE (C4E04_00140): phosphonate ABC transporter, permease protein PhnE [K02042]
  phnC (C4E04_00130): phosphonate ABC transporter ATP-binding protein [K02041; EC 7.3.2.2]
  C4E04_04965: ABC transporter substrate-binding protein [K10018]
  C4E04_04970: ABC transporter substrate-binding protein [K10018]
  C4E04_04955: ABC transporter permease [K10019]
  C4E04_04960: ABC transporter permease [K10020]
  C4E04_04950: histidine/lysine/arginine/ornithine ABC transporter ATP-binding protein [K10021; EC 7.4.2.1]
  C4E04_00540: amino acid ABC transporter substrate-binding protein [K09969]
  C4E04_11675: amino acid ABC transporter substrate-binding protein [K09969]
  C4E04_00545: amino acid ABC transporter permease [K09970]
  C4E04_11670: amino acid ABC transporter permease [K09970]
  C4E04_00550: amino acid ABC transporter permease [K09971]
  C4E04_11665: amino acid ABC transporter permease [K09971]
  C4E04_00555: ABC transporter ATP-binding protein [K09972; EC 7.4.2.1]
  C4E04_11660: ABC transporter ATP-binding protein [K09972; EC 7.4.2.1]
  C4E04_04735: ABC transporter permease [K01999]
  C4E04_04865: ABC transporter permease [K01999]
  C4E04_07285: receptor [K01999]
  C4E04_07570: ABC transporter permease [K01999]
  C4E04_11005: ABC transporter substrate-binding protein [K01999]
  C4E04_12900: branched chain amino acid ABC transporter substrate-binding protein [K01999]
  C4E04_13025: branched-chain amino acid ABC transporter substrate-binding protein [K01999]
  C4E04_18715: twin-arginine translocation pathway signal protein [K01999]
  C4E04_04725: branched-chain amino acid ABC transporter permease [K01997]
  C4E04_04850: branched-chain amino acid ABC transporter permease [K01997]
  C4E04_07290: branched-chain amino acid ABC transporter permease [K01997]
  C4E04_07555: branched-chain amino acid ABC transporter permease [K01997]
  C4E04_09610: hypothetical protein [K01997]
  C4E04_11010: branched-chain amino acid ABC transporter permease [K01997]
  C4E04_12875: branched-chain amino acid ABC transporter permease LivH [K01997]
  C4E04_13020: branched-chain amino acid ABC transporter permease [K01997]
  C4E04_18720: ABC transporter permease [K01997]
  C4E04_04730: branched-chain amino acid ABC transporter permease [K01998]
  C4E04_04845: branched-chain amino acid ABC transporter permease [K01998]
  C4E04_07295: branched-chain amino acid ABC transporter permease [K01998]
  C4E04_07550: branched-chain amino acid ABC transporter permease [K01998]
  C4E04_11015: branched-chain amino acid ABC transporter permease [K01998]
  C4E04_12880: branched-chain amino acid ABC transporter permease [K01998]
  C4E04_13015: branched-chain amino acid ABC transporter permease [K01998]
  C4E04_04720: ABC transporter ATP-binding protein [K01995]
  C4E04_04860: ABC transporter ATP-binding protein [K01995]
  C4E04_07300: ABC transporter ATP-binding protein [K01995]
  C4E04_07565: ABC transporter ATP-binding protein [K01995]
  C4E04_11020: ABC transporter ATP-binding protein [K01995]
  C4E04_12885: ABC transporter ATP-binding protein [K01995]
  C4E04_13010: branched-chain amino acid ABC transporter ATP-binding protein [K01995]
  C4E04_18725: ABC transporter ATP-binding protein [K01995]
  C4E04_04740: ABC transporter ATP-binding protein [K01996]
  C4E04_04855: ABC transporter ATP-binding protein [K01996]
  livF (C4E04_07305): branched-chain amino acid ABC transporter ATP-binding protein [K01996]
  C4E04_07560: ABC transporter ATP-binding protein [K01996]
  C4E04_11025: ABC transporter ATP-binding protein [K01996]
  C4E04_12890: ABC transporter ATP-binding protein [K01996]
  C4E04_13005: ABC transporter ATP-binding protein [K01996]
  C4E04_18730: ABC transporter ATP-binding protein [K01996]
  C4E04_03990: metal ABC transporter substrate-binding protein [K02073]
  C4E04_14565: metal ABC transporter substrate-binding protein [K02073]
  C4E04_03995: DL-methionine transporter permease subunit [K02072]
  C4E04_04000: methionine ABC transporter ATP-binding protein [K02071]
  C4E04_07620: ABC transporter substrate-binding protein [K15580]
  C4E04_07615: ABC transporter [K15581]
  C4E04_07610: peptide ABC transporter permease [K15582]
  C4E04_07605: microcin ABC transporter ATP-binding protein [K10823]
  C4E04_13760: ABC transporter substrate-binding protein [K12368]
  C4E04_18660: ABC transporter substrate-binding protein [K12368]
  C4E04_18670: dipeptide ABC transporter permease DppC [K12370]
  dppD (C4E04_18675): dipeptide ABC transporter ATP-binding protein DppD [K12371]
  dppF (C4E04_18680): dipeptide ABC transporter ATP-binding protein [K12372]
  C4E04_15430: hypothetical protein [K13893]
  C4E04_15435: hypothetical protein [K13893]
  C4E04_15445: microcin ABC transporter permease [K13894]
  C4E04_15450: peptide ABC transporter permease [K13895]
  C4E04_15455: microcin ABC transporter ATP-binding protein [K13896]
  C4E04_06915: biotin transporter BioY [K03523]
  C4E04_12710: energy-coupling factor transporter transmembrane protein EcfT [K16785]
  C4E04_13720: ABC transporter [K09690]
  C4E04_13725: hypothetical protein [K09691; EC 7.5.2.14]
  C4E04_09355: lipoprotein-releasing ABC transporter permease subunit [K09808]
  C4E04_09360: ABC transporter [K09810; EC 7.6.2.-]
  ccmD (C4E04_20035): heme exporter protein CcmD [K02196]
  C4E04_20030: heme transporter HemC [K02195]
  ccmB (C4E04_20020): heme exporter protein CcmB [K02194]
  ccmA (C4E04_20015): heme ABC exporter ATP-binding protein CcmA [K02193; EC 7.6.2.5]
  lptF (C4E04_12620): LPS export ABC transporter permease LptF [K07091]
  lptG (C4E04_12625): LPS export ABC transporter permease LptG [K11720]
  lptB (C4E04_00020): LPS export ABC transporter ATP-binding protein [K06861; EC 7.5.2.5]
  C4E04_00700: hypothetical protein [K19341]
  C4E04_00705: ABC transporter ATP-binding protein [K19340]
  C4E04_02640: ABC transporter permease [K09811]
  ftsE (C4E04_02645): cell division ATP-binding protein FtsE [K09812]
  C4E04_19770: ABC transporter permease [K11085; EC 7.5.2.6]
  C4E04_02455: peptidase C39 [K11004]
  C4E04_13205: metal ABC transporter permease [K24821]
  C4E04_05070: multidrug ABC transporter ATP-binding protein [K18893]
  C4E04_02985: type I secretion system permease/ATPase [K12536]
  C4E04_04810: type I secretion system permease/ATPase [K12536]
  C4E04_06180: type I secretion system permease/ATPase [K12536]
  C4E04_04005: ABC transporter [K02471]
  C4E04_07190: ABC transporter ATP-binding protein [K02471]
